the Wnt/calcium signaling pathway
Chlorocebus sabaeus, Rat Genome Database Pathway Ontology annotations

A Wnt mediated pathway that is involved in the regulation of cell-cell adhesion and motility.

Identifier: PW:0000199
Parent terms: is a Wnt signaling, non-canonical pathway
Evidence codes: ISO sequence orthology

Genes annotated directly (1):
- WNT11 (Wnt family member 11): ISO PMID:15084607
